CTP biosynthesis via de novo pathway in Acidianus manzaensis

Class: Pyrimidine metabolism. Proteins placed by automatic annotation (unreviewed entries).

Sub-pathway: UDP from UMP (UMPK route)
Step 1 of 1: UMP kinase (EC 2.7.4.22). Genes: pyrH (B6F84_11600, A0A1W6K278)
  UMP + ATP = UDP + ADP [RHEA:24400]

Sub-pathway: CTP from UDP
Step 2 of 2: CTP synthase (glutamine hydrolyzing) (EC 6.3.4.2). Genes: pyrG (B6F84_07980, A0A1W6K0C4)
  UTP + L-glutamine + ATP + H2O = CTP + L-glutamate + ADP + phosphate + 2 H(+) [RHEA:26426]
  UTP + NH4(+) + ATP = CTP + ADP + phosphate + 2 H(+) [RHEA:16597]
  L-glutamine + H2O = L-glutamate + NH4(+) [RHEA:15889]
